Histidine metabolism in Kocuria flava HO 9041
Subsystem of EMBL GEMs Kocuria flava HO 9041, a genome-scale metabolic model of Kocuria flava HO 9041. It holds 11 reactions and 11 genes.
The model file names no subsystems; reactions are grouped by the subsystem or pathway that their identifiers have in BiGG, VMH, KEGG or MetaCyc, so a group may be only a fragment of its pathway.

- Allantoate + H2O <-> (-)-Ureidoglycolate + Urea in the cytosol. Allantoate amidinohydrolase  reversible (EC 3.5.3.4), no gene assigned.
- ATP + Alpha-D-Ribose 5-phosphate <-> AMP + H+ + 5-Phospho-alpha-D-ribose 1-diphosphate in the cytosol. Phosphoribosylpyrophosphate synthetase (EC 2.7.6.1), encoded by WP_058858304.1.
- ATP + 5-Phospho-alpha-D-ribose 1-diphosphate -> Diphosphate + 1-(5-Phosphoribosyl)-ATP in the cytosol. ATP phosphoribosyltransferase (EC 2.4.2.17), encoded by WP_058858631.1.
- H2O + 1-(5-Phosphoribosyl)-ATP -> H+ + Diphosphate + 1-(5-Phosphoribosyl)-AMP in the cytosol. Phosphoribosyl-ATP pyrophosphatase (EC 3.6.1.31), encoded by WP_058858630.1.
- H2O + 1-(5-Phosphoribosyl)-AMP -> 1-(5-Phosphoribosyl)-5-[(5-phosphoribosylamino)methylideneamino]imidazole-4-carboxamide in the cytosol. Phosphoribosyl-AMP cyclohydrolase (EC 3.5.4.19), encoded by WP_058858633.1.
- 1-(5-Phosphoribosyl)-5-[(5-phosphoribosylamino)methylideneamino]imidazole-4-carboxamide <-> 5-[(5-phospho-1-deoxyribulos-1-ylamino)methylideneamino]-1-(5-phosphoribosyl)imidazole-4-carboxamide in the cytosol. 1-(5-phosphoribosyl)-5-[(5-phosphoribosylamino)methylideneamino)imidazole-4-carboxamide isomerase (EC 5.3.1.16), encoded by WP_058858496.1.
- L-Glutamine + 5-[(5-phospho-1-deoxyribulos-1-ylamino)methylideneamino]-1-(5-phosphoribosyl)imidazole-4-carboxamide -> 5-Amino-1-(5-Phospho-D-ribosyl)imidazole-4-carboxamide + D-erythro-1-(Imidazol-4-yl)glycerol 3-phosphate + L-Glutamate + H+ in the cytosol. Imidazole-glycerol-3-phosphate synthase (EC 4.1.3.-), encoded by WP_058858632.1.
- D-erythro-1-(Imidazol-4-yl)glycerol 3-phosphate -> H2O + 3-(Imidazol-4-yl)-2-oxopropyl phosphate in the cytosol. Imidazoleglycerol-phosphate dehydratase (EC 4.2.1.19), encoded by WP_058858494.1.
- L-Glutamate + 3-(Imidazol-4-yl)-2-oxopropyl phosphate -> 2-Oxoglutarate + L-Histidinol phosphate in the cytosol. Histidinol-phosphate transaminase (EC 2.6.1.9), encoded by WP_058858493.1 or WP_083529111.1.
- H2O + L-Histidinol phosphate -> L-Histidinol + Phosphate in the cytosol. Histidinol-phosphatase (EC 3.1.3.15), encoded by WP_058858429.1.
- H2O + L-Histidinol + 2 NAD+ -> 3 H+ + L-Histidine + 2 NADH in the cytosol. Histidinol dehydrogenase (EC 1.1.1.23), encoded by WP_058858577.1.